Fatty acid beta-oxidation in Winogradskyella psychrotolerans RS-3

Class: Lipid metabolism. Proteins placed by automatic annotation (unreviewed entries).

Member: 3-hydroxyacyl-CoA dehydrogenase (EC 1.1.1.35). Genes: ADIWIN_2990 (S7VQ92)
  a (3S)-3-hydroxyacyl-CoA + NAD(+) = a 3-oxoacyl-CoA + NADH + H(+) [RHEA:22432]
